A KEGG organism pathway
Organism: Litorivicinus lipolyticus (Prokaryotes > Bacteria > other Gammaproteobacteria > Litorivicinus)
Genes are placed on KEGG's reference pathway by orthology. The organism may not use every step.

## Reactions
Chloroacetaldehyde => Chloroacetic acid. Chloroacetaldehyde + NAD+ + H2O <=> Chloroacetic acid + NADH + H+ (R05286, EC 1.2.1.3). Catalysed by aldehyde dehydrogenase (NAD+): GH975_07460.
Chloroacetic acid => Glycolate. Chloroacetic acid + H2O <=> Glycolate + Hydrochloric acid (R05287, EC 3.8.1.2). Catalysed by 2-haloacid dehalogenase: GH975_01945.
trans-3-Chloro-2-propene-1-ol => trans-3-Chloroallyl aldehyde. trans-3-Chloro-2-propene-1-ol + NAD+ <=> trans-3-Chloroallyl aldehyde + NADH + H+ (R05233, EC 1.1.1.1). Catalysed by S-(hydroxymethyl)glutathione dehydrogenase / alcohol dehydrogenase: GH975_07405.
trans-3-Chloroallyl aldehyde => trans-3-Chloroacrylic acid. trans-3-Chloroallyl aldehyde + H2O <=> trans-3-Chloroacrylic acid + 2 H+ (R05237, EC 1.2.1.3). Catalysed by aldehyde dehydrogenase (NAD+): GH975_07460.
cis-3-Chloro-2-propene-1-ol => cis-3-Chloroallyl aldehyde. cis-3-Chloro-2-propene-1-ol + NAD+ <=> cis-3-Chloroallyl aldehyde + NADH + H+ (R05234, EC 1.1.1.1). Catalysed by S-(hydroxymethyl)glutathione dehydrogenase / alcohol dehydrogenase: GH975_07405.
cis-3-Chloroallyl aldehyde => cis-3-Chloroacrylic acid. cis-3-Chloroallyl aldehyde + H2O <=> cis-3-Chloroacrylic acid + 2 H+ (R05238, EC 1.2.1.3). Catalysed by aldehyde dehydrogenase (NAD+): GH975_07460.

The pathway described above: Chloroalkane and chloroalkene degradation - Litorivicinus lipolyticus
KEGG pathway llp00625
Class: Metabolism > Xenobiotics biodegradation and metabolism
